Organism: Kocuria tytonicola. Proteins placed by automatic annotation (unreviewed entries).

Sub-pathway: succinyl-CoA from 2-oxoglutarate (dehydrogenase route)
Step 1 of 1: dihydrolipoyllysine-residue succinyltransferase (EC 2.3.1.61); oxoglutarate dehydrogenase (succinyl-transferring) (EC 1.2.4.2). Genes: EAE32_05635 (A0A3L9LC85)
  N(6)-[(R)-dihydrolipoyl]-L-lysyl-[protein] + succinyl-CoA = N(6)-[(R)-S(8)-succinyldihydrolipoyl]-L-lysyl-[protein] + CoA [RHEA:15213]
  N(6)-[(R)-lipoyl]-L-lysyl-[protein] + 2-oxoglutarate + H(+) = N(6)-[(R)-S(8)-succinyldihydrolipoyl]-L-lysyl-[protein] + CO2 [RHEA:12188]

Sub-pathway: succinate from succinyl-CoA (ligase route)
Step 1 of 1: succinate--CoA ligase (ADP-forming) (EC 6.2.1.5); succinate--CoA ligase (GDP-forming) (EC 6.2.1.4). Genes: sucD (EAE32_08510, A0A3L9L0N7), sucC (EAE32_08505, A0A3L9L275)
  succinate + ATP + CoA = succinyl-CoA + ADP + phosphate [RHEA:17661]
  GTP + succinate + CoA = succinyl-CoA + GDP + phosphate [RHEA:22120]

Sub-pathway: fumarate from succinate (eukaryal route)
Step 1 of 1: succinate dehydrogenase (EC 1.3.5.1). Genes: EAE32_08630 (A0A3L9M0Q4)
  a quinone + succinate = fumarate + a quinol [RHEA:40523]

Sub-pathway: (S)-malate from fumarate
Step 1 of 1: fumarate hydratase (EC 4.2.1.2). Genes: fumC (EAE32_08815, A0A3L9L2C4)
  (S)-malate = fumarate + H2O [RHEA:12460]

Sub-pathway: oxaloacetate from (S)-malate (quinone route)
Step 1 of 1: malate dehydrogenase (quinone) (EC 1.1.5.4). Genes: mqo (EAE32_05975, A0A3L9L6R7)
  (S)-malate + a quinone = a quinol + oxaloacetate [RHEA:46012]

Sub-pathway: isocitrate from oxaloacetate
Step 1 of 2: citrate synthase (unknown stereospecificity) (EC 2.3.3.16); citrate (Si)-synthase (EC 2.3.3.1). Genes: EAE32_11565 (A0A3L9KXV7), EAE32_05125 (A0A3L9L6D5)
  oxaloacetate + acetyl-CoA + H2O = citrate + CoA + H(+) [RHEA:16845]
Step 2 of 2: aconitate hydratase (EC 4.2.1.3). Genes: acnA (EAE32_08150, A0A3L9L922)
  citrate = D-threo-isocitrate [RHEA:10336]

Pathway: tricarboxylic acid cycle (carbohydrate metabolism) in Kocuria tytonicola.
